Organism: Citrus clementina
Source: MapMan bin assignment (PLAZA 5.0)

Genes assigned to this bin (1):
- LOC18042809 (nodulation-signaling pathway 2 protein)

MapMan bin: External stimuli response > symbiont > symbiosis signalling pathway > NSP1-NSP2 nodulation initiation complex > component NSP2
Identifier: 26.10.1.6.2
Parent bin: External stimuli response > symbiont > symbiosis signalling pathway > NSP1-NSP2 nodulation initiation complex
